AGORA2 Catenibacterium mitsuokai ERR1022284: Pentose phosphate pathway
Organism: Catenibacterium mitsuokai ERR1022284
23 reactions and 47 genes.

1. Deoxyribokinase (DRBK), EC 2.7.1.15
   ATP + 2-deoxy-D-ribose => 2-deoxy-D-ribose 5-phosphate(2-) + ADP + H+  (cytosol)
   Genes: ERR1022284.contigs.RAST.CDS.3784 or ERR1022284.contigs.RAST.CDS.3374 or ERR1022284.contigs.RAST.CDS.6091

2. 2-Deoxy-D-ribose-5-phosphate acetaldehyde-lyase (DRPAr), EC 4.1.2.4
   2-deoxy-D-ribose 5-phosphate(2-) <=> Acetaldehyde + Glyceraldehyde 3-phosphate  (cytosol)
   Genes: ERR1022284.contigs.RAST.CDS.1622 or ERR1022284.contigs.RAST.CDS.1031 or ERR1022284.contigs.RAST.CDS.5740

3. 2-dehydro-3-deoxy-D-gluconate-6-phosphate (EDA_R), EC 4.1.2.14
   2-Dehydro-3-deoxy-D-gluconate 6-phosphate <=> Glyceraldehyde 3-phosphate + Pyruvate  (cytosol)
   Genes: ERR1022284.contigs.RAST.CDS.3949 and ERR1022284.contigs.RAST.CDS.3949

4. Transaldolase (TALA), EC 2.2.1.2
   Glyceraldehyde 3-phosphate + Sedoheptulose 7-phosphate <=> D-Erythrose 4-phosphate + D-Fructose 6-phosphate  (cytosol)
   Genes: ERR1022284.contigs.RAST.CDS.4626 or ERR1022284.contigs.RAST.CDS.3126 or ERR1022284.contigs.RAST.CDS.4710 or ERR1022284.contigs.RAST.CDS.4769 or ERR1022284.contigs.RAST.CDS.102

5. Sedoheptulose 1,7-bisphosphate D-glyceraldehyde-3-phosphate-lyase (FBA3), EC 4.1.2.13
   Sedoheptulose 1,7-bisphosphate <=> Dihydroxyacetone phosphate + D-Erythrose 4-phosphate  (cytosol)
   Genes: ERR1022284.contigs.RAST.CDS.4477 or ERR1022284.contigs.RAST.CDS.2929

6. Transketolase (TKT2), EC 2.2.1.1
   D-Erythrose 4-phosphate + D-xylulose 5-phosphate(2-) <=> D-Fructose 6-phosphate + Glyceraldehyde 3-phosphate  (cytosol)
   Genes: (ERR1022284.contigs.RAST.CDS.4741 or ERR1022284.contigs.RAST.CDS.2283 or ERR1022284.contigs.RAST.CDS.4388) or (ERR1022284.contigs.RAST.CDS.2386 or ERR1022284.contigs.RAST.CDS.5963) or (ERR1022284.contigs.RAST.CDS.5964 or ERR1022284.contigs.RAST.CDS.2385)

7. Transketolase (TKT1), EC 2.2.1.1
   alpha-D-Ribose 5-phosphate + D-xylulose 5-phosphate(2-) <=> Glyceraldehyde 3-phosphate + Sedoheptulose 7-phosphate  (cytosol)
   Genes: (ERR1022284.contigs.RAST.CDS.4741 or ERR1022284.contigs.RAST.CDS.2283 or ERR1022284.contigs.RAST.CDS.4388) or (ERR1022284.contigs.RAST.CDS.2386 or ERR1022284.contigs.RAST.CDS.5963) or (ERR1022284.contigs.RAST.CDS.2385 or ERR1022284.contigs.RAST.CDS.5964)

8. ATPSedoheptulose 7-phosphate 1-phosphotransferase (PFK_3), EC 2.7.1.11
   ATP + Sedoheptulose 7-phosphate => ADP + H+ + Sedoheptulose 1,7-bisphosphate  (cytosol)
   Genes: ERR1022284.contigs.RAST.CDS.1315 or ERR1022284.contigs.RAST.CDS.5470 or ERR1022284.contigs.RAST.CDS.866 or ERR1022284.contigs.RAST.CDS.382 or ERR1022284.contigs.RAST.CDS.1662 or ERR1022284.contigs.RAST.CDS.5830

9. 2-Deoxy-D-Ribose 1-Phosphate 1, 5-Phosphomutase Ec:5.4.2.7 (r0570)
   2-Deoxy-D-ribose 1-phosphate <=> 2-deoxy-D-ribose 5-phosphate(2-)  (cytosol)
   Genes: ERR1022284.contigs.RAST.CDS.510

10. D-Glucono-1,5-lactone lactonohydrolase (G15LACH), EC 3.1.1.17
   Gluconolactone + H2O <=> D-gluconate + H+  (cytosol)
   Genes: ERR1022284.contigs.RAST.CDS.5792 or ERR1022284.contigs.RAST.CDS.1752 or ERR1022284.contigs.RAST.CDS.1751

11. beta-D-Glucose-6-phosphateNADP+ 1-oxoreductase (G6PBDH), EC 1.1.1.49
   beta-D-glucose 6-phosphate + NADP+ <=> 6-phospho-D-glucono-1,5-lactone + H+ + NADPH  (cytosol)
   Genes: ERR1022284.contigs.RAST.CDS.4853

12. 6-Phosphogluconolactonase (PGL), EC 3.1.1.31
   6-phospho-D-glucono-1,5-lactone + H2O => 6-Phospho-D-gluconate + H+  (cytosol)
   Genes: ERR1022284.contigs.RAST.CDS.4854 or (ERR1022284.contigs.RAST.CDS.3211 or ERR1022284.contigs.RAST.CDS.3555)

13. Phosphogluconate Dehydrogenase (GND), EC 1.1.1.351, 1.1.1.44
   6-Phospho-D-gluconate + NADP+ => CO2 + NADPH + D-ribulose 5-phosphate(2-)  (cytosol)
   Genes: ERR1022284.contigs.RAST.CDS.4852

14. Ribulose 5-Phosphate 3-Epimerase (RPE), EC 5.1.3.1
   D-ribulose 5-phosphate(2-) <=> D-xylulose 5-phosphate(2-)  (cytosol)
   Genes: ERR1022284.contigs.RAST.CDS.2873 or ERR1022284.contigs.RAST.CDS.3985

15. Ribose-5-Phosphate Isomerase (RPI), EC 5.3.1.6
   alpha-D-Ribose 5-phosphate <=> D-ribulose 5-phosphate(2-)  (cytosol)
   Genes: (ERR1022284.contigs.RAST.CDS.5377 or ERR1022284.contigs.RAST.CDS.1422) or (ERR1022284.contigs.RAST.CDS.4389 or ERR1022284.contigs.RAST.CDS.1388)

16. phosphogluconate dehydrogenase, NAD-dependent (GND2)
   6-Phospho-D-gluconate + NAD+ => CO2 + NADH + D-ribulose 5-phosphate(2-)  (cytosol)
   Genes: ERR1022284.contigs.RAST.CDS.4852

17. glucose 6-phosphate dehydrogenase (G6PDH2)
   D-Glucose 6-phosphate + NADP+ => 6-phospho-D-glucono-1,5-lactone + H+ + NADPH  (cytosol)
   Genes: ERR1022284.contigs.RAST.CDS.4853

18. Phosphopentomutase (PPM), EC 5.4.2.-, 5.4.2.2, 5.4.2.7
   alpha-D-Ribose 1-phosphate <=> alpha-D-Ribose 5-phosphate  (cytosol)
   Genes: ERR1022284.contigs.RAST.CDS.510

19. Phosphoribosylpyrophosphate Synthetase (PRPPS), EC 2.7.6.1
   ATP + alpha-D-Ribose 5-phosphate <=> AMP + H+ + 5-Phospho-alpha-D-ribose 1-diphosphate  (cytosol)
   Genes: ERR1022284.contigs.RAST.CDS.826 or ERR1022284.contigs.RAST.CDS.5373

20. Ribokinase (RBK), EC 2.7.1.15
   ATP + D-ribose => ADP + H+ + alpha-D-Ribose 5-phosphate  (cytosol)
   Genes: ERR1022284.contigs.RAST.CDS.6091 or ERR1022284.contigs.RAST.CDS.3784 or ERR1022284.contigs.RAST.CDS.3374

21. D-Ribulokinase (RBK_D), EC 2.7.1.47
   ATP + D-ribulose => ADP + H+ + D-ribulose 5-phosphate(2-)  (cytosol)
   Genes: ERR1022284.contigs.RAST.CDS.4386 or ERR1022284.contigs.RAST.CDS.5682

22. L-ribulokinase (L-ribulose) (RBK_L1), EC 2.7.1.16
   ATP + L-Ribulose => ADP + H+ + L-Ribulose 5-phosphate  (cytosol)
   Genes: ERR1022284.contigs.RAST.CDS.4386 or ERR1022284.contigs.RAST.CDS.5682

23. Xylulokinase (XYLK), EC 2.7.1.17
   ATP + D-xylulose => ADP + H+ + D-xylulose 5-phosphate(2-)  (cytosol)
   Genes: ERR1022284.contigs.RAST.CDS.2576